Pathway: Phenylalanine metabolism - Diaphorobacter limosus
KEGG pathway dls00360
Organism: Diaphorobacter limosus (Prokaryotes > Bacteria > Betaproteobacteria > Diaphorobacter)
Derived from the reference map by orthology, which does not show that the pathway is active here.
Class: Metabolism > Amino acid metabolism

## Reactions
* trans-3-Hydroxycinnamate => trans-2,3-Dihydroxycinnamate. trans-3-Hydroxycinnamate + Oxygen + NADH + H+ <=> trans-2,3-Dihydroxycinnamate + H2O + NAD+ (R06787, EC 1.14.13.127). Catalysed by 3-(3-hydroxy-phenyl)propionate hydroxylase: P4826_05210.
* 2-(1,2-Epoxy-1,2-dihydrophenyl)acetyl-CoA <=> 2-Oxepin-2(3H)-ylideneacetyl-CoA (R09837, EC 5.3.3.18). Catalysed by 2-(1,2-epoxy-1,2-dihydrophenyl)acetyl-CoA isomerase: P4826_12225, P4826_12810.
* 3-Oxo-5,6-dehydrosuberyl-CoA => 5-Carboxy-2-pentenoyl-CoA. 3-Oxo-5,6-dehydrosuberyl-CoA + CoA <=> 5-Carboxy-2-pentenoyl-CoA + Acetyl-CoA (R09839, EC 2.3.1.223). Catalysed by 2-(1,2-epoxy-1,2-dihydrophenyl)acetyl-CoA isomerase: P4826_12225, P4826_12810.
* 5-Carboxy-2-pentenoyl-CoA => (3S)-3-Hydroxyadipyl-CoA. 5-Carboxy-2-pentenoyl-CoA + H2O <=> (3S)-3-Hydroxyadipyl-CoA (R06942, EC 4.2.1.17). Catalysed by enoyl-CoA hydratase: P4826_09125.
* (3S)-3-Hydroxyadipyl-CoA => 3-Oxoadipyl-CoA. (3S)-3-Hydroxyadipyl-CoA + NAD+ <=> 3-Oxoadipyl-CoA + NADH + H+ (R06941, EC 1.1.1.157). Catalysed by 3-hydroxybutyryl-CoA dehydrogenase: P4826_05100, P4826_10515.
* 3-(3-Hydroxyphenyl)propanoic acid => 3-(2,3-Dihydroxyphenyl)propanoate. 3-(3-Hydroxyphenyl)propanoic acid + Oxygen + NADH + H+ <=> 3-(2,3-Dihydroxyphenyl)propanoate + H2O + NAD+ (R06786, EC 1.14.13.127). Catalysed by 3-(3-hydroxy-phenyl)propionate hydroxylase: P4826_05210.
* Phenylpyruvate <=> L-Phenylalanine. L-Phenylalanine + 2-Oxoglutarate <=> Phenylpyruvate + L-Glutamate (R00694, EC 2.6.1.57, 2.6.1.9). Catalysed by histidinol-phosphate aminotransferase: P4826_01055, P4826_01085, hisC (P4826_16745), P4826_19135; aromatic-amino-acid transaminase: P4826_04500.
* D-Phenylalanine => Phenylpyruvate. D-Phenylalanine + H2O + Quinone <=> Phenylpyruvate + Ammonia + Hydroquinone (R01374, EC 1.4.5.1). Catalysed by D-amino-acid dehydrogenase: P4826_00845, P4826_01510, P4826_03850, P4826_13145, P4826_13915.
* Phenylpyruvate => 2-Hydroxyphenylacetate. Phenylpyruvate + Oxygen <=> 2-Hydroxyphenylacetate + CO2 (R01372, EC 1.13.11.27). Catalysed by 4-hydroxyphenylpyruvate dioxygenase: hppD (P4826_15400).
* 2-Phenylacetamide => Phenylacetic acid. 2-Phenylacetamide + H2O <=> Phenylacetic acid + Ammonia (R02540, EC 3.5.1.4). Catalysed by amidase: P4826_01935.
* L-Phenylalanine => L-Tyrosine. Tetrahydrobiopterin + L-Phenylalanine + Oxygen <=> Dihydrobiopterin + L-Tyrosine + H2O (R01795, EC 1.14.16.1). Catalysed by phenylalanine-4-hydroxylase: phhA (P4826_15395).
